Enterobacterial common antigen biosynthesis in Salmonella enterica subsp. enterica serovar Poona

Class: Bacterial outer membrane biogenesis. Proteins placed by automatic annotation (unreviewed entries).

Member: dTDP-4-amino-4,6-dideoxygalactose transaminase (EC 2.6.1.59). Genes: wecE (C9F07_18140, A0A4Z0LGR9)
  dTDP-4-amino-4,6-dideoxy-alpha-D-galactose + 2-oxoglutarate = dTDP-4-dehydro-6-deoxy-alpha-D-glucose + L-glutamate [RHEA:10368]
Member: UDP-N-acetylglucosamine 2-epimerase (non-hydrolyzing) (EC 5.1.3.14). Genes: wecB (C9F07_28660, A0A4Z0KU32)
  UDP-N-acetyl-alpha-D-glucosamine = UDP-N-acetyl-alpha-D-mannosamine [RHEA:17213]
Member: lipopolysaccharide N-acetylmannosaminouronosyltransferase (EC 2.4.1.180). Genes: wecG (C9F07_01850, A0A4Z0QGK3)
  UDP-N-acetyl-alpha-D-mannosaminouronate + N-acetyl-alpha-D-glucosaminyl-di-trans,octa-cis-undecaprenyl diphosphate = beta-D-ManNAcA-(1->4)-alpha-D-GlcNAc-di-trans,octa-cis-undecaprenyl diphosphate + UDP + H(+) [RHEA:28366]
Member: TDP-N-acetylfucosamine:lipid II N-acetylfucosaminyltransferase (EC 2.4.1.325). Genes: wecF (C9F07_15705, A0A4Z0LSW1)
  beta-D-ManNAcA-(1->4)-alpha-D-GlcNAc-di-trans,octa-cis-undecaprenyl diphosphate + dTDP-4-acetamido-4,6-dideoxy-alpha-D-galactose = alpha-D-FucNAc4-(1->4)-beta-D-ManNAcA-(1->4)-D-GlcNAc-undecaprenyl diphosphate + dTDP + H(+) [RHEA:28759]
Other members. Genes: wzzE (C9F07_28665, A0A4Z0KQS6)
